Protoporphyrin-IX biosynthesis in Corvus brachyrhynchos

Class: Porphyrin-containing compound metabolism. Proteins placed by automatic annotation (unreviewed entries).

Sub-pathway: 5-aminolevulinate from glycine
Step 1 of 1: 5-aminolevulinate synthase (EC 2.3.1.37). Genes: N302_10116 (A0A091F7Y6)
  succinyl-CoA + glycine + H(+) = 5-aminolevulinate + CO2 + CoA [RHEA:12921]

Sub-pathway: coproporphyrinogen-III from 5-aminolevulinate
Step 1 of 4: porphobilinogen synthase (EC 4.2.1.24). Genes: N302_08331 (A0A091EXT3)
  2 5-aminolevulinate = porphobilinogen + 2 H2O + H(+) [RHEA:24064]
Step 2 of 4: hydroxymethylbilane synthase (EC 2.5.1.61). Genes: N302_11204 (A0A091EXJ4)
  4 porphobilinogen + H2O = hydroxymethylbilane + 4 NH4(+) [RHEA:13185]
Step 3 of 4: uroporphyrinogen-III synthase (EC 4.2.1.75). Genes: N302_12072 (A0A091ELP1)
  hydroxymethylbilane = uroporphyrinogen III + H2O [RHEA:18965]

Sub-pathway: protoporphyrinogen-IX from coproporphyrinogen-III (O2 route)
Step 1 of 1: coproporphyrinogen oxidase (EC 1.3.3.3). Genes: N302_08067 (A0A091EM96)
  coproporphyrinogen III + O2 + 2 H(+) = protoporphyrinogen IX + 2 CO2 + 2 H2O [RHEA:18257]
